Costimulation by the CD28 family

Organism: Plasmodium falciparum
Source: Reactome R-PFA-388841; GO: T cell costimulation (GO:0031295)

Inferred computationally, by protein orthology, from the curated human pathway; names of forms and residue numbers follow that pathway's proteins.

References, PMID: 10374692, 23470321, 11910893, 11905831, 14647476

Part of: Adaptive Immune System
Contains the pathways:
- CD28 co-stimulation
- PD-1 signaling

Genes (sub-pathways included) (42): C6KST3, O77396, PF3D7_0205900, PF3D7_0312300, PF3D7_0319100, PF3D7_0320900, PF3D7_0413600, PF3D7_0510800, PF3D7_0610400, PF3D7_0617800, PF3D7_0629800, PF3D7_0912900, PF3D7_1008400, PF3D7_1017900, PF3D7_1030500, PF3D7_1105000, PF3D7_1121900, PF3D7_1129200, PF3D7_1130400, PF3D7_1211800, PF3D7_1248900, PF3D7_1306400, PF3D7_1311500, PF3D7_1313000, PF3D7_1333700, PF3D7_1367000, PF3D7_1368100, PF3D7_1402300, PF3D7_1414000, PF3D7_1466300, Q7K6A9, Q8I0U7, Q8I261, Q8I6T3, Q8IAR3, Q8IBI3, Q8ID50, Q8IDG2, Q8IDG3, Q8IJT1, Q8IK90, Q8IKC9